Organism: Brassica oleracea var. oleracea
Source: Boleracea_oleraceaCyc enzyme list, placed on PMN pathways by enzyme name (computationally predicted pathway/genome database)

Steps:
1. phosphoenolpyruvate + D-erythrose 4-phosphate + H2O => 3-deoxy-D-arabino-heptulosonate 7-phosphate + phosphate (EC 2.5.1.54)
   enzyme: 3-deoxy-7-phosphoheptulonate synthase, encoded by Bo1g008060, Bo8g071430, Bo1g003010, Bo5g036300, Bo9g054440, Bo6g121910, Bo1g005170
2. 3-deoxy-D-arabino-heptulosonate 7-phosphate => 3-dehydroquinate + phosphate (EC 4.2.3.4)
   enzyme: 3-dehydroquinate synthase, encoded by Bo9g022160

Genes (8): Bo1g008060, Bo8g071430, Bo1g003010, Bo5g036300, Bo9g054440, Bo6g121910, Bo1g005170, Bo9g022160

Pathway name: 3-dehydroquinate biosynthesis I

Identifier: PWY-6164
Pathway class: 3-Dehydroquinate Biosynthesis
Part of: chorismate biosynthesis I
Linked pathways: D-erythrose 4-phosphate -> pentose phosphate pathway (non-oxidative branch); 3-dehydroquinate -> chorismate biosynthesis from 3-dehydroquinate; phosphoenolpyruvate -> Glycolysis
Evidence in the reference record: experimental

Summary (from the reference record of this pathway):
Chorismate is an intermediate in the synthesis of three amino acids: L-phenylalanine, L-tyrosine and L-tryptophan. In addition it is a precursor of folic acid, ubiquinone, menaquinone, and enterochelin [PMID 4200844]. Chorismate is synthesized from 3-dehydroquinate, which can be synthesized in different pathways in different organisms. In this pathway, which describes 3-dehydroquinate biosynthesis in bacteria, it is synthesized from the common central metabolism intermediate D-erythrose 4-phosphate in two steps. The pathway describes the first part of the shikimate pathway (see chorismate biosynthesis I), and is found in prokaryotes (mostly bacteria) and several eukaryotes, including ascomycete fungi, apicomplexans, plants and algae [PMID 16963634]. In Escherichia coli, the first reaction in the pathway is catalyzed by three separate enzymes, each of which is subject to feedback inhibition by one of the three amino acids that are synthesized from chorismate - L-phenylalanine, L-tyrosine and L-tryptophan. The enzyme subject to regulation by tryptophan (encoded by aroH) cannot be inhibited more than 60 percent, ensuring that sufficient enzymatic activity is present to permit synthesis of the other four metabolites synthesized from chorismate even in the presence of all three amino acids.
